One subsystem of AGORA2 Bifidobacterium thermacidophilum subsp thermacidophilum DSM 15837, a genome-scale metabolic model of Bifidobacterium thermacidophilum subsp thermacidophilum DSM 15837, version 2.01: 3 reactions and 2 genes.

1. Aminobutyraldehyde Dehydrogenase, EC 1.2.1.-, 1.2.1.19, 1.2.1.3
   4-Aminobutanal + Water + Nicotinamide adenine dinucleotide -> 4-Aminobutanoate + 2 proton + Nicotinamide adenine dinucleotide - reduced  (cytosol)
   Genes: g.239981.CDS.279 or g.239981.CDS.1610
   Rhea 19108; KEGG R02549; MetaNetX MNXR95191

2. 4-Aminobutyraldehyde:nad[c]+ oxidoreductase, EC 1.2.1.3
   4-Aminobutanal + Water + Nicotinamide adenine dinucleotide phosphate <-> 4-Aminobutanoate + 2 proton + Nicotinamide adenine dinucleotide phosphate - reduced  (cytosol)
   Genes: g.239981.CDS.279
   MetaNetX MNXR14923

3. Beta-Aminopropion Aldehyde:NAD+ Oxidoreductase
   beta-Aminopropion aldehyde + Water + Nicotinamide adenine dinucleotide -> beta-alanine + 2 proton + Nicotinamide adenine dinucleotide - reduced  (cytosol)
   Genes: g.239981.CDS.279
   MetaNetX MNXR95891

Subsystem: Beta-alanine metabolism